# Protein biosynthesis > organelle machinery > plastidial ribosome biogenesis > large ribosomal subunit proteome > component bL21c

Organism: Chenopodium quinoa
Source: MapMan bin assignment (MapMan store resource 546)

Genes assigned to this bin (2):
- aur62004644-ra
- aur62022692-ra

Identifier: 17.6.2.2.19
Parent bin: Protein biosynthesis > organelle machinery > plastidial ribosome biogenesis > large ribosomal subunit proteome
